Organism: Brassica rapa
Source: PlantRegMap (part 6 of 10)

Genes with the motif in their promoter, continued:
LOC103838562, LOC103856713, LOC103844794, LOC103840263, LOC103848073, LOC103865657, LOC103842187, LOC103860175, LOC103846890, LOC103829643, LOC103863197, LOC103865999, LOC103832553, LOC103853799, LOC103863310, LOC103852088, LOC103850600, LOC103839168, LOC103867321, LOC103838670, LOC103831714, LOC103843849, LOC103839030, LOC103852746, LOC103870516,
LOC103860815, LOC103827667, LOC103870900, LOC103860827, LOC103836492, LOC103832109, LOC103867891, LOC103852120, LOC103860186, LOC103840392, LOC103828031, LOC103844391, LOC103855846, LOC103851049, LOC103841144, LOC103829077, LOC103867475, LOC103845572, LOC103871507, LOC103869820, LOC103844340, LOC103836059, LOC103862105, LOC103874412, LOC103846620,
LOC103831907, LOC103871449, LOC103840694, LOC103832265, LOC103841666, LOC103856755, LOC103835214, LOC103848944, LOC103835492, LOC103872455, LOC103867932, LOC103862618, LOC103858394, LOC103866259, LOC103859304, LOC103848818, LOC103875217, LOC103865707, LOC103828198, LOC103863622, LOC103829556, LOC103858966, LOC103837726, LOC103859129, LOC103839083,
LOC103844007, LOC103856403, LOC103861706, LOC103861954, LOC103865453, LOC103841820, LOC103849251, LOC103874114, LOC103842322, LOC103865046, LOC103865360, LOC103829834, LOC103831339, LOC103828411, LOC103830421, LOC103853323, LOC103833582, LOC103830225, LOC103863344, LOC103840199, LOC103864315, LOC103831072, LOC103869200, LOC103873286, LOC103836503,
LOC103838294, LOC103828176, LOC103845075, LOC103829540, LOC103848227, LOC103855539, LOC103865026, LOC103833092, LOC103873902, LOC103862519, LOC103852202, LOC103856784, LOC103827609, LOC103837223, LOC103853178, LOC103854318, LOC103858013, LOC103834419, LOC103863508, LOC103836999, LOC103857572, LOC103838746, LOC103868031, LOC103829957, LOC103862064,
LOC103831871, LOC103870197, LOC103862400, LOC103853961, LOC103828588, LOC103862077, LOC103865229, LOC103833892, LOC103845038, LOC103868007, LOC103853257, LOC103870255, LOC103856337, LOC103870561, LOC103849176, LOC103829517, LOC103858977, LOC103859874, LOC103874942, LOC103859678, LOC103839885, LOC103828809, LOC103852821, LOC103873336, LOC103865189,
LOC103857479, LOC103872292, LOC103861968, LOC103833750, LOC103832583, LOC103869095, LOC103869663, LOC103863198, LOC103835921, LOC103839152, LOC103836595, LOC103843185, LOC103836205, LOC103852375, LOC103865257, LOC103836838, LOC103854863, LOC103839087, LOC103871369, LOC103870043, LOC103865924, LOC103833719, LOC103827860, LOC103845946, LOC103846759,
LOC103834946, LOC103871840, LOC103855388, LOC103858986, LOC103870782, LOC103846358, LOC103840147, LOC103874203, LOC103861820, LOC103849859, LOC103870384, LOC103860571, LOC103869221, LOC103870565, LOC103832874, LOC103852576, LOC103830892, LOC103839546, LOC103869399, LOC103864768, LOC103828191, LOC103857069, LOC103858148, LOC103857875, LOC103844646,
LOC103827969, LOC103860023, LOC103839372, LOC103860555, LOC103869709, LOC103872921, LOC103831685, LOC103872414, LOC103862073, LOC103844422, LOC103840944, LOC103846665, LOC103861974, LOC103870696, LOC103855184, LOC103856325, LOC103846421, LOC103847463, LOC103842793, LOC103857976, LOC103870153, LOC103867239, LOC103828105, LOC103871800, LOC103849586,
LOC103868544, LOC103846705, LOC103871801, LOC103865208, LOC103862158, LOC103832389, LOC103867061, LOC103853022, LOC103856594, LOC103862394, LOC103870475, LOC103834363, LOC103849133, LOC103864299, LOC103866858, LOC103848948, LOC103871726, LOC103861668, LOC103837451, LOC103850721, LOC103872061, LOC103840822, LOC103841057, LOC103841618, LOC103868901,
LOC103832141, LOC103860736, LOC103838337, LOC103867788, LOC103849911, LOC103840806, LOC103874912, LOC103863550, LOC103839151, LOC103870247, LOC103830792, LOC103867913, LOC103860962, LOC103869279, LOC103875401, LOC103859178, LOC103862859, LOC103848165, LOC103871387, LOC103838930, LOC103843270, LOC103830115, LOC103844018, LOC103841082, LOC103849023,
LOC103840848, LOC103854684, LOC103861490, LOC103874250, LOC103839645, LOC103837716, LOC103869483, LOC103863608, LOC103834696, LOC103828626, LOC103863639, LOC103873910, LOC103837865, LOC103855556, LOC103869700, LOC103865855, LOC103837327, LOC103859683, LOC103871729, LOC103863557, LOC103870540, LOC103835444, LOC103862402, LOC103836197, LOC103844638,
LOC103841915, LOC103845276, LOC103857525, LOC103866036, LOC103830730, LOC103829617, LOC103833075, LOC103827717, LOC103860056, LOC103858831, LOC103871398, LOC103841976, LOC103827801, LOC103854655, LOC103875086, LOC103858157, LOC103858902, LOC103835807, LOC103844663, LOC103856044, LOC103846798, LOC103867230, LOC103864013, LOC103855784, LOC103866294,
LOC103844247, LOC103834989, LOC103829881, LOC103840943, LOC103873448, LOC103856643, LOC103843833, LOC103862163, LOC103845397, LOC103829383, LOC103870732, LOC103845395, LOC103842198, LOC103874693, LOC103868829, LOC103862320, LOC103858480, LOC103836761, LOC103847469, LOC103854099, LOC103838623, LOC103851724, LOC103855423, LOC103849201, LOC103868834,
LOC103838896, LOC103848969, LOC103864449, LOC103850164, LOC103851807, LOC103854395, LOC103827879, LOC103827654, LOC103865678, LOC103828956, LOC103865953, LOC103835070, LOC103851326, LOC103850845, LOC103842656, LOC103831052, LOC103873565, LOC103830376, LOC103847169, LOC103839858, LOC103840373, LOC103846855, LOC103862135, LOC103867517, LOC103851108,
LOC103866006, LOC103864545, LOC103869506, LOC103860356, LOC103869593, LOC103855662, LOC103865259, LOC103845279, LOC103833452, LOC103837346, LOC103845772, LOC103871303, LOC103844380, LOC103870883, LOC103863495, LOC103831419, LOC103870629, LOC103859546, LOC103859094, LOC103835210, LOC103857114, LOC103829259, LOC103859647, LOC103864360, LOC103847503,
LOC103851676, LOC103846523, LOC103830107, LOC103871614, LOC103846184, LOC103858703, LOC103855315, LOC103829692, LOC103857602, LOC103834416, LOC103827983, LOC103855232, LOC103836310, LOC103859763, LOC103870759, LOC103851489, LOC103833979, LOC103857726, LOC103847716, LOC103859111, LOC103868189, LOC103851772, LOC103839979, LOC103868087, LOC103864098,
LOC103868987, LOC103836743, LOC103857325, LOC103844293, LOC103874088, LOC103829273, LOC103859704, LOC103874180, LOC103829661, LOC103867549, LOC103850902, LOC103860160, LOC103836221, LOC103843920, LOC103872938, LOC103873036, LOC103844245, LOC103829284, LOC103872373, LOC103846170, LOC103847092, LOC103835735, LOC103872449, LOC103860576, LOC103837288,
LOC103856668, LOC103837625, LOC103828967, LOC103836914, LOC103835321, LOC103842150, LOC103864820, LOC103843809, LOC103839379, LOC103854896, LOC103843737, LOC103874275, LOC103847593, LOC103841379, LOC103858027, LOC103853711, LOC103872919, LOC103844684, LOC103844854, LOC103836705, LOC103857542, LOC103832547, LOC103860892, LOC103845923, LOC103851367,
LOC103841190, LOC103829996, LOC103834175, LOC103849768, LOC103836526, LOC103830647, LOC103858285, LOC103867477, LOC103865371, LOC103856748, LOC103860265, LOC103853924, LOC103861855, LOC103852050, LOC103874683, LOC103862965, LOC103854441, LOC103838220, LOC103829063, LOC103830833, LOC103857378, LOC103841877, LOC103857956, LOC103873248, LOC103858246,
LOC103841783, LOC103849994, LOC103839205, LOC103828492, LOC103836320, LOC103845400, LOC103866817, LOC103875131, LOC103847629, LOC103844468, LOC103859101, LOC103839736, LOC103850735, LOC103858063, LOC103847881, LOC103828958, LOC103844172, LOC103830470, LOC103874264, LOC103865771, LOC103865507, LOC103829751, LOC103835126, LOC103846689, LOC103867410,
LOC103855863, LOC103845874, LOC103834693, LOC103843720, LOC103856779, LOC103841164, LOC103858377, LOC103842023, LOC103859484, LOC103836519, LOC103841322, LOC103845735, LOC103854826, LOC103873783, LOC103864598, LOC103863017, LOC103836302, LOC103872981, LOC103861567, LOC103856561, LOC103838561, LOC103833238, LOC103829382, LOC103857274, LOC103840996,
LOC103847017, LOC103832715, LOC103856336, LOC103873297, LOC103845273, LOC103843500, LOC103850551, LOC103854192, LOC103838272, LOC103831159, LOC103836255, LOC103842730, LOC103872819, LOC103830328, LOC103870529, LOC103851351, LOC103839072, LOC103868504, LOC103856591, LOC103841444, LOC103858219, LOC103837803, LOC103845517, LOC103855378, LOC103833638,
LOC103835717, LOC103870882, LOC103866935, LOC103835181, LOC103829595, LOC103873318, LOC103853343, LOC103861524, LOC103850837, LOC103864853, LOC103869057, LOC103859163, LOC103857368, LOC103842749, LOC103874532, LOC103249170, LOC103845752, LOC103874315, LOC103859271, LOC103851146, LOC103838464, LOC103861214, LOC103848432, LOC103862615, LOC103865427,
LOC103871133, LOC103839166, LOC103849166, LOC103867824, LOC103858207, LOC103859700, LOC103844079, LOC103835787, LOC103843691, LOC103832209, LOC103849581, LOC103857987, LOC103835178, LOC103872838, LOC103864599, LOC103848630, LOC103840950, LOC103867641, LOC103865239, LOC103854071, LOC103828786, LOC103843045, LOC103859349, LOC103859714, LOC103852180,
LOC103831616, LOC103828708, LOC103855813, LOC103833900, LOC103846265, LOC103843864, LOC103843316, LOC103860316, LOC103854750, LOC103842444, LOC103834636, LOC103863609, LOC103832039, LOC103866182, LOC103832215, LOC103837147, LOC103835343, LOC103867888, LOC103855310, LOC103860025, LOC103830366, LOC103862589, LOC103837855, LOC103869907, LOC103863902,
LOC103856496, LOC103862555, LOC103871848, LOC103851799, LOC103853031, LOC103871665, LOC103839558, LOC103871734, LOC103850051, LOC103862764, LOC103854287, LOC103839917, LOC103865731, LOC103869073, LOC103843123, LOC103834098, LOC103827740, LOC103874866, LOC103856376, LOC103842365, LOC103861861, LOC103839452, LOC103844902, LOC103829416, LOC103872242,
LOC103849098, LOC103855285, LOC103869978, LOC103832468, LOC103829166, LOC103831318, LOC103835118, LOC103869151, LOC103846744, LOC103831281, LOC103846840, LOC103864108, LOC103843283, LOC103846044, LOC103835641, LOC103875134, LOC103847414, LOC103836746, LOC103861554, LOC103861903, LOC103856253, LOC103829842, LOC103829056, LOC103855005, LOC103860228,
LOC103863819, LOC103855635, LOC103866327, LOC103857894, LOC103828192, LOC103858103, LOC103852738, LOC103870493, LOC103832819, LOC103856307, LOC103859797, LOC103872390, LOC103832944, LOC103853566, LOC103857320, LOC103857820, LOC103837637, LOC103856094, LOC103872090, LOC103852511, LOC103871079, LOC103828083, LOC103844325, LOC103833020, LOC103844713,
LOC103829019, LOC103856061, LOC103865621, LOC103842605, LOC103852897, LOC103859361, LOC103871592, LOC103873381, LOC103832217, LOC103869503, LOC103839482, LOC103871425, LOC103835468, LOC103871294, LOC103830156, LOC103862055, LOC103864010, LOC103857415, LOC103843038, LOC103863922, LOC103843106, LOC103862638, LOC103829308, LOC103869492, LOC103842028,
LOC103842619, LOC103850408, LOC103859877, LOC103860098, LOC103871873, LOC103872371, LOC103853034, LOC103856263, LOC103833391, LOC103831174, LOC103857235, LOC103854616, LOC103854515, LOC103874953, LOC103841706, LOC103843692, LOC103862388, LOC103849986, LOC103851304, LOC103836607, LOC103859850, LOC103834527, LOC103853774, LOC103841184, LOC103866667,
LOC103838417, LOC103861595, LOC103839512, LOC103835816, LOC103838513, LOC103852055, LOC103858625, LOC103871287, LOC103843225, LOC103862866, LOC103868483, LOC103845881, LOC103840535, LOC103828669, LOC103834028, LOC103837760, LOC103846557, LOC103829374, LOC103829193, LOC103861684, LOC103842596, LOC103870955, LOC103832814, LOC103844456, LOC103870309,
LOC103866298, LOC103833360, LOC103869781, LOC103850313, LOC103830714, LOC103846542, LOC103873134, LOC103855560, LOC103865379, LOC103829770, LOC103842418, LOC103859409, LOC103866329, LOC103864558, LOC103837589, LOC103866967, LOC103870243, LOC103846509, LOC103842898, LOC103866385, LOC103853073, LOC103863220, LOC103861067, LOC103874495, LOC103828346,
LOC103843257, LOC103855461, LOC103831472, LOC103834788, LOC103840410, LOC103831611, LOC103866053, LOC103837822, LOC103874058, LOC103861973, LOC103833510, LOC103869821, LOC103870678, LOC103835754, LOC103831075, LOC103839113, LOC103861013, LOC103873807, LOC103866889, LOC103857329, LOC103844512, LOC103831229, LOC103847357, LOC103839561, LOC103830713,
LOC103862462, LOC103852695, LOC103849577, LOC103833861, LOC103847569, LOC103868220, LOC103865651, LOC103829579, LOC103871150, LOC103852483, LOC103831919, LOC103849996, LOC103836691, LOC103859550, LOC103850714, LOC103857746, LOC103848765, LOC103838411, LOC103837201, LOC103864286, LOC103834414, LOC103830865, LOC103852013, LOC103853370, LOC103828183,
LOC103836666, LOC103828394, LOC103855967, LOC103851720, LOC103832030, LOC103841104, LOC103856698, LOC103843397, LOC103846941, LOC103840817, LOC103850905, LOC103834984, LOC103859300, LOC103863347, LOC103832143, LOC103872616, LOC103848492, LOC103846007, LOC103871506, LOC103828520, LOC103867208, LOC103846479, LOC103835639, LOC103843586, LOC103827512,
LOC103863892, LOC103861311, LOC103842978, LOC103849594, LOC103853979, LOC103861513, LOC103850409, LOC103871945, LOC103845414, LOC103858339, LOC103832133, LOC103869888, LOC103868637, LOC103829760, LOC103870594, LOC103848487, LOC103863212, LOC103840230, LOC103851193, LOC103874797, LOC103851601, LOC103855028, LOC103845111, LOC103833109, LOC103871941,
LOC103872710, LOC103834805, LOC103864375, LOC103869033, LOC103829317, LOC103837408, LOC103870897, LOC103847099, LOC103828466, LOC103830827, LOC103858169, LOC103843925, LOC103854779, LOC103853886, LOC103844019, LOC103845804, LOC103828148, LOC103863507, LOC103849202, LOC103872865, LOC103841208, LOC103831559, LOC103867515, LOC103865135, LOC103842931,
LOC103827634, LOC103872463, LOC103867322, LOC103860216, LOC103847919, LOC103858304, LOC103839850, LOC103867725, LOC103867676, LOC103856269, LOC103866718, LOC103858551, LOC103834879, LOC103840489, LOC103860352, LOC103853820, LOC103871011, LOC103874096, LOC103872996, LOC103846854, LOC103839354, LOC103845336, LOC103864054, LOC103848491, LOC103836574,
LOC103873958, LOC103828795, LOC103846433, LOC103840819, LOC103847039, LOC103850685, LOC103860411, LOC103828010, LOC103831877, LOC103873898, LOC103866418, LOC103835744, LOC103838363, LOC103851957, LOC103853731, LOC103851581, LOC103871219, LOC103848512, LOC103830231, LOC103828787, LOC103873560, LOC103831127, LOC103850659, LOC103827875, LOC103858980,
LOC103857763, LOC103856350, LOC103838848, LOC103855760, LOC103833294, LOC103865508, LOC103864454, LOC103853792, LOC103837475, LOC103850810, LOC103843596, LOC103862303, LOC103856342, LOC103836400, LOC103863244, LOC103844918, LOC103846631, LOC103833620, LOC103869154, LOC103832441, LOC103871100, LOC103859533, LOC103843255, LOC103833575, LOC103831076,
LOC103855236, LOC103837096, LOC103857768, LOC103867775, LOC103839770, LOC103858279, LOC103857643, LOC103851609, LOC103837022, LOC103872721, MIR5717, LOC103832709, LOC103839793, LOC103858198, LOC103870648, LOC103840628, LOC103851797, LOC103829582, LOC103850686, LOC103850210, LOC103849821, LOC103852735, LOC103860178, LOC103856955, LOC103860123,
LOC103870266, LOC103831221, LOC103830705, LOC103861763, LOC103847222, LOC103830350, LOC103842209, LOC103872914, LOC103847199, LOC103853428, LOC103872257, LOC103844521, LOC103845944, LOC103850449, LOC103868604, LOC103841769, LOC103864744, LOC103869018, LOC103845217, LOC103842542, LOC103836158, LOC103863339, LOC103857901, LOC103866628, LOC103842117,
LOC103850235, LOC103829228, LOC103841388, LOC103848543, LOC103846151, LOC103865455, LOC103840378, LOC103837596, LOC103827971, LOC103843266, LOC103861312, LOC103838075, LOC103836794, LOC103841507, LOC103870750, LOC103828496, LOC103861521, LOC103838645, LOC103865109, LOC103832799, LOC103837517, LOC103851244, LOC103864736, LOC103850604, LOC103860532,
LOC103873635, LOC103865936, LOC103841732, LOC103856066, LOC103857070, LOC103845527, LOC103866268, LOC103842042, LOC103832219, LOC103828698, LOC103842637, LOC103871775, LOC103874820, LOC103852872, LOC103851848, LOC103838082, LOC103870098, LOC103838633, LOC103827894, LOC103870130, LOC103870182, LOC103841966, LOC103856545, LOC103865754, LOC103828549,
LOC103868082, LOC103860966, LOC103852024, LOC103835664, LOC103861685, LOC103850621, LOC103850709, LOC103835512, LOC103865470, LOC103841056, LOC103861701, LOC103845290, LOC103852832, LOC103842123, LOC103851893, LOC103872782, LOC103856112, LOC103860519, LOC103852103, LOC103840005, LOC103875124, LOC103850377, LOC103857361, LOC103869939, LOC103828550,
LOC103836133, LOC103843753, LOC103874388, LOC103835835, LOC103839398, LOC103832229, LOC103837836, LOC103865989, LOC103847694, LOC103829173, LOC103830759, LOC103861335, LOC103874505, LOC103863493, LOC103840656, LOC103863454, LOC103872596, LOC103851410, LOC103864805, LOC103838157, LOC103838227, LOC103857552, LOC103863761, LOC103855931, LOC103836469,
LOC103862857, LOC103855064, LOC103861392, LOC103870823, LOC103862390, LOC103846654, LOC103840391, LOC103841293, LOC103858240, LOC103836604, LOC103846326, LOC103868389, LOC103868484, LOC103838684, LOC103828982, LOC103845232, LOC103855246, LOC103834790, LOC103852723, LOC103862342, LOC103859899, LOC103839065, LOC103859575, LOC103852434, LOC103840370,
LOC103850244, LOC103855937, LOC103862928, LOC103838035, LOC103837818, LOC103847428, LOC103838620, LOC103836312, LOC103874455, LOC103844003, LOC103866480, LOC103838829, LOC103853028, LOC103857926, LOC103862743, LOC103850367, LOC103854184, LOC103838857, LOC103851025, LOC103874930, LOC103837557, LOC103833296, LOC103855912, LOC103865440, LOC103829774,
LOC103848319, LOC103827923, LOC103847324, LOC103858477, LOC103856435, LOC103852143, LOC103842184, LOC103831809, LOC103869550, LOC103851926, LOC103861309, LOC103847190, LOC103856838, LOC103846506, LOC103868293, LOC103855086, LOC103839004, LOC103831437, LOC103845817, LOC103854030, LOC103861929, LOC103866998, LOC103873368, LOC103836303, LOC103827791,
LOC103865834, LOC103845454, LOC103864832, LOC103827990, LOC103843344, LOC103842486, LOC103854974, LOC103862850, LOC103866725, LOC103873471, LOC103858235, LOC103863891, LOC103864304, LOC103837374, LOC103829696, LOC103858301, LOC103845915, LOC103840807, LOC103844400, LOC103855400, LOC103852342, LOC103868883, LOC103829402, LOC103832756, LOC103870034,
LOC103845242, LOC103837190, LOC103834959, LOC103836783, LOC103875434, LOC103828265, LOC103857616, LOC103836011, LOC103859356, LOC103841303, LOC103856330, LOC103871216, LOC103867201, LOC103830548, LOC103832543, LOC103858567, LOC103830673, LOC103861024, LOC103830326, LOC103827510, LOC103874533, LOC103863757, LOC103831436, LOC103839012, LOC103861607,
LOC103866774, LOC103872043, LOC103829013, LOC103830886, LOC103832323, LOC103835292, LOC103840459, LOC103866892, LOC103850676, LOC103855223, MIR1140, LOC103845430, LOC103839949, LOC103850372, LOC103864110, LOC103859684, LOC103843391, LOC103843622, LOC103863175, LOC103834820, LOC103843998, LOC103853248, LOC103867093, LOC103860920, LOC103856107,
LOC103865787, LOC103854183, LOC103875284, LOC103854933, LOC103848157, LOC103864122, LOC103862467, LOC103868093, LOC103874804, LOC103863534, LOC103828501, LOC103841898, LOC103828399, LOC103855377, LOC103839856, LOC103849005, LOC103868278, LOC103874324, LOC103860030, LOC103854078, LOC103828352, LOC103833992, LOC103854303, LOC103830626, LOC103860292,
LOC103854862, LOC103855056, LOC103851353, LOC103839646, LOC103857856, LOC103875175, LOC103860740, LOC103850843, LOC103860251, LOC103838351, LOC103867842, LOC103869568, LOC103868016, LOC103843684, LOC103836645, LOC103840993, LOC103865923, LOC103840968, LOC103858855, LOC103845903, LOC103855852, LOC103871289, LOC103874560, LOC103832571, LOC103851798,
LOC103834612, LOC103834765, LOC103859121, LOC103842250, LOC103869225, LOC103866258, LOC103847713, LOC103831172, LOC103842191, LOC103853574, LOC103856248, LOC103852606, LOC103862486, LOC103859018, LOC103838683, LOC103861995, LOC103859148, LOC103853578, LOC103874276, LOC103845515, LOC103837743, LOC103830422, LOC103846235, LOC103849802, LOC103872337,
LOC103856576, LOC103865538, LOC103866343, LOC103833365, LOC103854977, LOC103874734, LOC103837870, LOC103839182, LOC103828199, LOC103831801, LOC103869421, LOC103827991, LOC103843189, LOC103867344, LOC103864240, LOC103827816, LOC103864412, LOC103874768, LOC103871806, LOC103874383, LOC103858813, LOC103860319, LOC103846603, LOC103839905, LOC103846054,
LOC103866979, LOC103834921, LOC103851506, LOC103852510, LOC103838655, LOC103865755, LOC103857886, LOC103837014, LOC103841733, LOC103875344, LOC103855713, LOC103842798, LOC103828615, LOC103832994, LOC103867717, LOC103867278, LOC103838567, LOC103846575, LOC103843983, LOC103834066, LOC103860788, LOC103836833, LOC103870576, LOC103839055, LOC103859330,
LOC103870285, LOC103866419, LOC103845936, LOC103830615, LOC103852846, LOC103866666, LOC103831204, LOC103873684, LOC103830332, LOC103866325, LOC103836915, LOC103861210, LOC103856419, LOC103829886, LOC103856443, LOC103857985, LOC103837683, LOC103832817, LOC103844448, LOC103836715, LOC103859180, LOC103859515, LOC103867752, LOC103856874, LOC103837613,
MIR5723, LOC103833858, LOC103836861, LOC103832421, LOC103849593, LOC103843305, LOC103868735, LOC103862976, LOC103863462, LOC103828506, LOC103836126, LOC103847270, LOC103849733, LOC103844489, LOC103857919, LOC103837494, LOC103868555, LOC103864118, LOC103846970, LOC103833425, LOC103868051, LOC103835941, LOC103834750, LOC103863640, LOC103834153,
LOC103861376, LOC103843051, LOC103835053, LOC103861300, LOC103836347, LOC103869045, LOC103860282, LOC103871844, LOC103869178, LOC103838608, LOC103863823, LOC103857743, LOC103862087, LOC103833565, LOC103842543, LOC103849513, LOC103859373, LOC103829069, LOC103856402, LOC103859646, LOC103842534, LOC103855922, LOC103864948, LOC103857335, LOC103839649,
LOC103862548, LOC103869396, LOC103841606, LOC103871372, LOC103855398, LOC103841985, LOC103838876, LOC103829876, LOC103869081, LOC103855192, LOC103837219, LOC103844797, LOC103868209, LOC103834561, LOC103859149, LOC103838013, LOC103834804, LOC103846922, LOC103874583, LOC103832410, LOC103867531, LOC103839445, LOC103847939, LOC103863231, LOC103832201,
LOC103859062, LOC103874627, LOC103866106, LOC103839383, LOC103845795, LOC103833781, LOC103841129, LOC103828410, LOC103862122, LOC103839871, LOC103869803, LOC103835972, LOC103839400, LOC103857393, LOC103865799, LOC103857173, LOC103870713, LOC103847978, LOC103867906, LOC103838745, LOC103854758, LOC103249145, LOC103834531, LOC103875357, LOC103851781,
LOC103850234, LOC103865574, LOC103871492, LOC103834040, LOC103857462, LOC103830859, LOC103829464, LOC103865656, LOC103869991, LOC103864235, LOC103867890, LOC103836921, LOC103856737, LOC103827646, LOC103863644, LOC103834575, LOC103868599, LOC103830985, LOC103843923, LOC103865284, LOC103867527, LOC103830140, LOC103869165, LOC103848054, LOC103839324,
LOC103838263, LOC103836633, LOC103833978, LOC103837378, LOC103852804, LOC103838792, LOC103829327, LOC103846251, LOC103863089, LOC103837505, LOC103830869, LOC103843660, LOC103847336, LOC103830193, LOC103851636, LOC103843410, LOC103862881, LOC103832493, LOC103870116, LOC103829589, LOC103834751, LOC103856974, LOC103871881, LOC103829546, LOC103862557,
LOC103829187, LOC103873239, LOC103847721, LOC103827928, LOC103844686, LOC103874057, LOC103851128, LOC103834207, LOC103858950, LOC103860761, LOC103827672, LOC103872913, LOC103860575, LOC103864486, LOC103851443, LOC103862357, LOC103873989, LOC103859900, LOC103833077, LOC103841447, LOC103828289, LOC103830876, LOC103869410, LOC103872398, LOC103871834,
LOC103854721, LOC103856696, LOC103861464, LOC103845692, LOC103837231, LOC103871993, LOC103865605, LOC103830828, LOC103839519, LOC103844287, LOC103856494, LOC103866484, LOC103830521, LOC103836450, LOC103828810, LOC103846073, LOC103861094, LOC103830253, LOC103842072, LOC103842175, LOC103870078, LOC103827515, LOC103873932, LOC103853797, LOC103841233,
LOC103866888, LOC103841718, LOC103838340, LOC103867849, LOC103855332, LOC103850216, LOC103854317, LOC103865258, LOC103850425, LOC103829697, LOC103836655, LOC103838216, LOC103858292, LOC103862339, LOC103853130, LOC103860632, LOC103848406, LOC103861670, LOC103842983, LOC103867751, LOC103848758, LOC103837718, LOC103863470, LOC103871585, LOC103831805,
LOC103868828, LOC103861755, LOC103871486, LOC103863183, LOC103833402, LOC103830010, LOC103872797, LOC103838617, LOC103843584, LOC103855540, LOC103863949, LOC103870041, LOC103830094, LOC103836889, LOC103865192, LOC103834210, LOC103850706, LOC103874404, LOC103846112, LOC103832853, LOC103829318, LOC103834259, LOC103828188, LOC103854569, LOC103872544,
LOC103841260, LOC103834719, LOC103868134, LOC103847790, LOC103866704, LOC103855160, LOC103828574, LOC103827976, LOC103851828, LOC103867655, LOC103849501, LOC103864339, LOC103873712, LOC103837342, LOC103874374, LOC103837888, LOC103859103, LOC103869191, LOC103861777, LOC103859118, LOC103846708, LOC103872776, LOC103857536, LOC103859748, LOC103873028,
LOC103831117, LOC103865962, LOC103867506, LOC103833124, LOC103843422, LOC103839580, LOC103842254, LOC103843695, LOC103862955, LOC103868620, LOC103840343, LOC103867565, LOC103850433, LOC103856568, LOC103841569, LOC103838699, LOC103827949, LOC103866132, LOC103833158, LOC103860610, LOC103833401, LOC103860739, LOC103864913, LOC103840645, LOC103831890

Regulon: LOC103858179 targets
